Pathway: Lipoic acid metabolism - Gordonia amicalis
KEGG pathway gami00785
Organism: Gordonia amicalis (Prokaryotes > Bacteria > Actinomycetota > Gordonia)
The steps and any description are KEGG's general ones. This genome's genes are matched to them by orthology.
Class: Metabolism > Metabolism of cofactors and vitamins

Pyruvate oxidation, pyruvate => acetyl-CoA (module M00307, complete in this genome)
Step 1: Pyruvate + Thiamin diphosphate => 2-(alpha-Hydroxyethyl)thiamine diphosphate. Pyruvate + Thiamin diphosphate <=> 2-(alpha-Hydroxyethyl)thiamine diphosphate + CO2 (R00014, EC 1.2.4.1). Catalysed by pyruvate dehydrogenase E1 component subunit alpha: pdhA (IHQ52_14415); pyruvate dehydrogenase E1 component subunit beta: IHQ52_14420; pyruvate dehydrogenase E1 component: IHQ52_07380, aceE (IHQ52_18835).
Step 2: 2-(alpha-Hydroxyethyl)thiamine diphosphate + Enzyme N6-(lipoyl)lysine <=> [Dihydrolipoyllysine-residue acetyltransferase] S-acetyldihydrolipoyllysine + Thiamin diphosphate (R03270, EC 1.2.4.1). Catalysed by pyruvate dehydrogenase E1 component subunit alpha: pdhA; pyruvate dehydrogenase E1 component subunit beta: IHQ52_14420; pyruvate dehydrogenase E1 component: IHQ52_07380, aceE.
Step 3: [Dihydrolipoyllysine-residue acetyltransferase] S-acetyldihydrolipoyllysine => Acetyl-CoA + Enzyme N6-(dihydrolipoyl)lysine. Acetyl-CoA + Enzyme N6-(dihydrolipoyl)lysine <=> CoA + [Dihydrolipoyllysine-residue acetyltransferase] S-acetyldihydrolipoyllysine (R02569, EC 2.3.1.12). Catalysed by pyruvate dehydrogenase E2 component (dihydrolipoyllysine-residue acetyltransferase): IHQ52_14425, sucB (IHQ52_18655).
- Alternative to steps 1-3: Pyruvate => Acetyl-CoA. Pyruvate + CoA + NAD+ <=> Acetyl-CoA + CO2 + NADH + H+ (R00209, EC 1.2.1.104). Catalysed by pyruvate dehydrogenase E1 component subunit alpha: pdhA; pyruvate dehydrogenase E1 component subunit beta: IHQ52_14420; pyruvate dehydrogenase E1 component: IHQ52_07380, aceE; dihydrolipoyl dehydrogenase: lpdA (IHQ52_06070); pyruvate dehydrogenase E2 component (dihydrolipoyllysine-residue acetyltransferase): IHQ52_14425, sucB.
Step 4: Enzyme N6-(dihydrolipoyl)lysine <=> Enzyme N6-(lipoyl)lysine. Enzyme N6-(dihydrolipoyl)lysine + NAD+ <=> Enzyme N6-(lipoyl)lysine + NADH + H+ (R07618, EC 1.8.1.4). Catalysed by dihydrolipoyl dehydrogenase: lpdA.

Lipoic acid biosynthesis, plants and bacteria, octanoyl-ACP => dihydrolipoyl-E2/H (module M00881, complete in this genome)
Step 1: Octanoyl-[acp] => [Lipoyl-carrier protein E2]-N6-octanoyl-L-lysine. Octanoyl-[acp] + Lipoyl-carrier protein E2 <=> [Lipoyl-carrier protein E2]-N6-octanoyl-L-lysine + Acyl-carrier protein (R12427, EC 2.3.1.181). Catalysed by lipoyl(octanoyl) transferase: lipB (IHQ52_18665).
Step 2: [Lipoyl-carrier protein E2]-N6-octanoyl-L-lysine => Enzyme N6-(dihydrolipoyl)lysine. [Lipoyl-carrier protein E2]-N6-octanoyl-L-lysine + [Fe-S] cluster scaffold protein carrying a [4Fe-4S]2+ cluster + 2 S-Adenosyl-L-methionine + 2 Reduced [2Fe-2S] ferredoxin + 8 H+ <=> Enzyme N6-(dihydrolipoyl)lysine + [Fe-S] cluster scaffold protein + 2 Hydrogen sulfide + 4 Fe2+ + 2 L-Methionine + 2 5'-Deoxyadenosine + 2 Oxidized [2Fe-2S] ferredoxin (R12423, EC 2.8.1.8). Catalysed by lipoyl synthase: lipA (IHQ52_18670).
Step 3: From the substrate of step 1: Octanoyl-[acp] => [Glycine cleavage system H]-N6-octanoyl-L-lysine. Octanoyl-[acp] + Glycine cleavage system H <=> [Glycine cleavage system H]-N6-octanoyl-L-lysine + Acyl-carrier protein (R12428, EC 2.3.1.181). Catalysed by lipoyl(octanoyl) transferase: lipB.
Step 4: [Glycine cleavage system H]-N6-octanoyl-L-lysine => Dihydrolipoylprotein. [Glycine cleavage system H]-N6-octanoyl-L-lysine + [Fe-S] cluster scaffold protein carrying a [4Fe-4S]2+ cluster + 2 S-Adenosyl-L-methionine + 2 Reduced [2Fe-2S] ferredoxin + 8 H+ <=> Dihydrolipoylprotein + [Fe-S] cluster scaffold protein + 2 Hydrogen sulfide + 4 Fe2+ + 2 L-Methionine + 2 5'-Deoxyadenosine + 2 Oxidized [2Fe-2S] ferredoxin (R12424, EC 2.8.1.8). Catalysed by lipoyl synthase: lipA.

Glycine cleavage system (module M00621, complete in this genome)
Step 1: Glycine + Lipoylprotein <=> [Protein]-S8-aminomethyldihydrolipoyllysine + CO2 (R03425, EC 1.4.4.2). Catalysed by glycine cleavage system P protein (glycine dehydrogenase): gcvP (IHQ52_13655).
Step 2: [Protein]-S8-aminomethyldihydrolipoyllysine + Tetrahydrofolate <=> Dihydrolipoylprotein + 5,10-Methylenetetrahydrofolate + Ammonia (R04125, EC 2.1.2.10). Catalysed by glycine cleavage system T protein (aminomethyltransferase): gcvT (IHQ52_18645).
Step 3: Dihydrolipoylprotein <=> Lipoylprotein. Dihydrolipoylprotein + NAD+ <=> Lipoylprotein + NADH + H+ (R03815, EC 1.8.1.4). Catalysed by dihydrolipoyl dehydrogenase: lpdA.
Step 4: From the substrate of step 2: Glycine + Tetrahydrofolate => Ammonia + 5,10-Methylenetetrahydrofolate. Glycine + Tetrahydrofolate + NAD+ <=> 5,10-Methylenetetrahydrofolate + Ammonia + CO2 + NADH + H+ (R01221, EC 1.4.1.27). Catalysed by glycine cleavage system P protein (glycine dehydrogenase): gcvP; dihydrolipoyl dehydrogenase: lpdA; glycine cleavage system T protein (aminomethyltransferase): gcvT; glycine cleavage system H protein: gcvH (IHQ52_13630).

Further reactions
- 2-Oxoglutarate + Thiamin diphosphate => 3-Carboxy-1-hydroxypropyl-ThPP. 2-Oxoglutarate + Thiamin diphosphate <=> 3-Carboxy-1-hydroxypropyl-ThPP + CO2 (R00621, EC 1.2.4.2). Catalysed by multifunctional 2-oxoglutarate metabolism enzyme: IHQ52_12140.
- 3-Carboxy-1-hydroxypropyl-ThPP + Enzyme N6-(lipoyl)lysine <=> [Dihydrolipoyllysine-residue succinyltransferase] S-succinyldihydrolipoyllysine + Thiamin diphosphate (R03316, EC 1.2.4.2). Catalysed by multifunctional 2-oxoglutarate metabolism enzyme: IHQ52_12140.
- [Dihydrolipoyllysine-residue succinyltransferase] S-succinyldihydrolipoyllysine => Succinyl-CoA + Enzyme N6-(dihydrolipoyl)lysine. Succinyl-CoA + Enzyme N6-(dihydrolipoyl)lysine <=> CoA + [Dihydrolipoyllysine-residue succinyltransferase] S-succinyldihydrolipoyllysine (R02570, EC 2.3.1.61). Catalysed by multifunctional 2-oxoglutarate metabolism enzyme: IHQ52_12140.

Modules complete in this genome
- Glycine cleavage system (M00621)
- Pyruvate oxidation, pyruvate => acetyl-CoA (M00307)
- Lipoic acid biosynthesis, plants and bacteria, octanoyl-ACP => dihydrolipoyl-E2/H (M00881)
